Thiamine diphosphate biosynthesis in Neolewinella litorea

Class: Cofactor biosynthesis. Proteins placed by automatic annotation (unreviewed entries).

Sub-pathway: thiamine diphosphate from thiamine phosphate
Step 1 of 1: thiamine-phosphate kinase (EC 2.7.4.16). Genes: thiL (E4021_14070, A0A4S4NFH1)
  thiamine phosphate + ATP = thiamine diphosphate + ADP [RHEA:15913]
